Organism: Paracoccus haeundaensis. Proteins placed by automatic annotation (unreviewed entries).

Other members. Genes: fahA (FHD67_05070, A0A5C4R8L2)

Pathway: L-phenylalanine degradation (amino-acid degradation) in Paracoccus haeundaensis.
